2-deoxy-D-ribose 1-phosphate degradation in Vibrio nereis

Class: Carbohydrate degradation. Proteins placed by automatic annotation (unreviewed entries).

Sub-pathway: D-glyceraldehyde 3-phosphate and acetaldehyde from 2-deoxy-alpha-D-ribose 1-phosphate
Step 2 of 2: deoxyribose-phosphate aldolase (EC 4.1.2.4). Genes: deoC (AKJ17_15475, A0A0M0HK92)
  2-deoxy-D-ribose 5-phosphate = D-glyceraldehyde 3-phosphate + acetaldehyde [RHEA:12821]
